MapMan bin: RNA processing > pre-mRNA splicing > U2-type-intron-specific major spliceosome > U4/U6 U5 small nuclear ribonucleoprotein particle (snRNP) > protein factor (PRPF3)
Species: Lotus japonicus
Database: MapMan bin assignment (PLAZA 5.0)
Identifier: 16.2.1.5.3
Parent bin: RNA processing > pre-mRNA splicing > U2-type-intron-specific major spliceosome > U4/U6 U5 small nuclear ribonucleoprotein particle (snRNP)

Genes assigned to this bin (1):
- Lj5g0014436
